Chorismate biosynthesis in Treponema berlinense

Class: Metabolic intermediate biosynthesis. Proteins placed by automatic annotation (unreviewed entries).

Sub-pathway: chorismate from D-erythrose 4-phosphate and phosphoenolpyruvate
Step 1 of 7: 3-deoxy-7-phosphoheptulonate synthase (EC 2.5.1.54). Genes: SAMN02745152_01942 (A0A1T4QEC7)
  D-erythrose 4-phosphate + phosphoenolpyruvate + H2O = 7-phospho-2-dehydro-3-deoxy-D-arabino-heptonate + phosphate [RHEA:14717]
Step 4 of 7: shikimate dehydrogenase (NADP(+)) (EC 1.1.1.25). Genes: SAMN02745152_01212 (A0A1T4NH25)
  shikimate + NADP(+) = 3-dehydroshikimate + NADPH + H(+) [RHEA:17737]
Step 5 of 7: shikimate kinase (EC 2.7.1.71). Genes: aroK (SAMN02745152_01282, A0A1T4NNG2)
  shikimate + ATP = 3-phosphoshikimate + ADP + H(+) [RHEA:13121]
Step 6 of 7: 3-phosphoshikimate 1-carboxyvinyltransferase (EC 2.5.1.19). Genes: aroA (SAMN02745152_02005, A0A1T4QJR5)
  3-phosphoshikimate + phosphoenolpyruvate = 5-O-(1-carboxyvinyl)-3-phosphoshikimate + phosphate [RHEA:21256]
Step 7 of 7: chorismate synthase (EC 4.2.3.5). Genes: aroC (SAMN02745152_00418, A0A1T4L7Y0)
  5-O-(1-carboxyvinyl)-3-phosphoshikimate = chorismate + phosphate [RHEA:21020]
